A KEGG organism pathway
Organism: Streptomyces albidoflavus (Prokaryotes > Bacteria > Actinomycetota > Streptomyces)
Genes are placed on KEGG's reference pathway by orthology. The organism may not use every step.

## Reactions
- L-4-Hydroxyphenylglycine + L-Arginine + L-Serine => Nocardicin G. 5 ATP + 3 L-4-Hydroxyphenylglycine + L-Arginine + L-Serine + H2O <=> 5 AMP + 5 Diphosphate + Nocardicin G + L-4-Hydroxyphenylglycyl-L-arginine (R10880). Catalysed by MbtH protein: XNR_0984, XNR_3143, XNR_3456.
- L-Aspartate => 4-Phospho-L-aspartate. ATP + L-Aspartate <=> ADP + 4-Phospho-L-aspartate (R00480, EC 2.7.2.4). Catalysed by aspartate kinase: XNR_2759.
- Sulfate => Adenylyl sulfate. ATP + Sulfate <=> Diphosphate + Adenylyl sulfate (R00529, EC 2.7.7.4). Catalysed by sulfate adenylyltransferase subunit 1: XNR_0715; sulfate adenylyltransferase subunit 2: XNR_0714.
- Pyruvate + L-Aspartate 4-semialdehyde => (2S,4S)-4-Hydroxy-2,3,4,5-tetrahydrodipicolinate. L-Aspartate 4-semialdehyde + Pyruvate <=> (2S,4S)-4-Hydroxy-2,3,4,5-tetrahydrodipicolinate + H2O (R10147, EC 4.3.3.7). Catalysed by 4-hydroxy-tetrahydrodipicolinate synthase: XNR_1123.
- (2S,4S)-4-Hydroxy-2,3,4,5-tetrahydrodipicolinate => 2,3,4,5-Tetrahydrodipicolinate. 2,3,4,5-Tetrahydrodipicolinate + NAD+ + H2O <=> (2S,4S)-4-Hydroxy-2,3,4,5-tetrahydrodipicolinate + NADH + H+ (R04198, EC 1.17.1.8). Catalysed by 4-hydroxy-tetrahydrodipicolinate reductase: XNR_1128, XNR_0581.
- (2S,4S)-4-Hydroxy-2,3,4,5-tetrahydrodipicolinate => 2,3,4,5-Tetrahydrodipicolinate. 2,3,4,5-Tetrahydrodipicolinate + NADP+ + H2O <=> (2S,4S)-4-Hydroxy-2,3,4,5-tetrahydrodipicolinate + NADPH + H+ (R04199, EC 1.17.1.8). Catalysed by 4-hydroxy-tetrahydrodipicolinate reductase: XNR_1128, XNR_0581.

## Other genes on the map
- XNR_2758: Aspartate-semialdehyde dehydrogenase [K00133; EC 1.2.1.11]
- XNR_4304: Aspartate-semialdehyde dehydrogenase [K00133; EC 1.2.1.11]

Name of this pathway: Monobactam biosynthesis - Streptomyces albidoflavus
KEGG pathway salb00261
Class: Metabolism > Biosynthesis of other secondary metabolites
